DTTP biosynthesis in Jiella endophytica

Class: Pyrimidine metabolism. Proteins placed by automatic annotation (unreviewed entries).

Member: thymidylate synthase (EC 2.1.1.45). Genes: thyA (E3C22_10975, A0A4Y8RJK7)
  dUMP + (6R)-5,10-methylene-5,6,7,8-tetrahydrofolate = 7,8-dihydrofolate + dTMP [RHEA:12104]
